Photosynthesis > calvin cycle > ribulose-1,5-bisphosphat carboxylase/oxygenase (RuBisCo) activity > RuBisCo assembly > auxiliary co-chaperone (CPN10)
Trifolium pratense, MapMan bin assignment (PLAZA 5.0)

Identifier: 1.2.1.2.3
Parent bin: Photosynthesis > calvin cycle > ribulose-1,5-bisphosphat carboxylase/oxygenase (RuBisCo) activity > RuBisCo assembly

Genes assigned to this bin (1):
- TPR.G17350
